Chorismate biosynthesis in Paludibacterium purpuratum

Class: Metabolic intermediate biosynthesis. Proteins placed by automatic annotation (unreviewed entries).

Sub-pathway: chorismate from D-erythrose 4-phosphate and phosphoenolpyruvate
Step 1 of 7: 3-deoxy-7-phosphoheptulonate synthase (EC 2.5.1.54). Genes: DFP86_11734 (A0A4R7AYZ6), DFP86_11627 (A0A4R7B052)
  D-erythrose 4-phosphate + phosphoenolpyruvate + H2O = 7-phospho-2-dehydro-3-deoxy-D-arabino-heptonate + phosphate [RHEA:14717]
Step 2 of 7: 3-dehydroquinate synthase (EC 4.2.3.4). Genes: aroB (DFP86_104275, A0A4R7BA90)
  7-phospho-2-dehydro-3-deoxy-D-arabino-heptonate = 3-dehydroquinate + phosphate [RHEA:21968]
Step 3 of 7: 3-dehydroquinate dehydratase (EC 4.2.1.10). Genes: aroQ (DFP86_11320, A0A4R7B1Q6)
  3-dehydroquinate = 3-dehydroshikimate + H2O [RHEA:21096]
Step 4 of 7: shikimate dehydrogenase (NADP(+)) (EC 1.1.1.25). Genes: aroE (DFP86_11336, A0A4R7AZX5)
  shikimate + NADP(+) = 3-dehydroshikimate + NADPH + H(+) [RHEA:17737]
Step 5 of 7: shikimate kinase (EC 2.7.1.71). Genes: aroK (DFP86_104276, A0A4R7BAS4)
  shikimate + ATP = 3-phosphoshikimate + ADP + H(+) [RHEA:13121]
Step 6 of 7: 3-phosphoshikimate 1-carboxyvinyltransferase (EC 2.5.1.19). Genes: aroA (DFP86_101221, A0A4R7BCY1), aroA (DFP86_101138, A0A4V3DVY4)
  3-phosphoshikimate + phosphoenolpyruvate = 5-O-(1-carboxyvinyl)-3-phosphoshikimate + phosphate [RHEA:21256]
Step 7 of 7: chorismate synthase (EC 4.2.3.5). Genes: aroC (DFP86_101130, A0A4R7BCQ4)
  5-O-(1-carboxyvinyl)-3-phosphoshikimate = chorismate + phosphate [RHEA:21020]
